DNA replication in Corchorus olitorius

Class: Genetic information processing. Proteins placed by automatic annotation (unreviewed entries).

Member: ribonucleoside-diphosphate reductase (EC 1.17.4.1). Genes: COLO4_03635 (A0A1R3KXV2)
  a 2'-deoxyribonucleoside 5'-diphosphate + [thioredoxin]-disulfide + H2O = a ribonucleoside 5'-diphosphate + [thioredoxin]-dithiol [RHEA:23252]
